# Glutathione metabolism - Pandoraea pulmonicola
KEGG pathway ppul00480
Organism: Pandoraea pulmonicola (Prokaryotes > Bacteria > Betaproteobacteria > Pandoraea)
Derived from the reference map by orthology, which does not show that the pathway is active here.
Class: Metabolism > Metabolism of other amino acids

Glutathione biosynthesis, glutamate => glutathione (module M00118, complete in this genome):
(1) L-Glutamate => gamma-L-Glutamyl-L-cysteine. ATP + L-Glutamate + L-Cysteine <=> ADP + Orthophosphate + gamma-L-Glutamyl-L-cysteine (R00894, EC 6.3.2.2). Catalysed by glutamate---cysteine ligase: RO07_10875, RO07_23165; glutamate---cysteine ligase / carboxylate-amine ligase: RO07_08430.
(2) gamma-L-Glutamyl-L-cysteine => Glutathione. ATP + gamma-L-Glutamyl-L-cysteine + Glycine <=> ADP + Orthophosphate + Glutathione (R00497, EC 6.3.2.3). Catalysed by glutathione synthase: RO07_10885.

Further reactions:
  5-Oxoproline => L-Glutamate. ATP + 5-Oxoproline + 2 H2O <=> ADP + Orthophosphate + L-Glutamate (R00251, EC 3.5.2.9). Catalysed by 5-oxoprolinase (ATP-hydrolysing): RO07_07355; 5-oxoprolinase (ATP-hydrolysing) subunit A: RO07_09875; 5-oxoprolinase (ATP-hydrolysing) subunit B: RO07_09885; 5-oxoprolinase (ATP-hydrolysing) subunit C: RO07_09880.
  NADPH + Glutathione disulfide => NADP+ + Glutathione. 2 Glutathione + NADP+ <=> Glutathione disulfide + NADPH + H+ (R00115, EC 1.8.1.7). Catalysed by glutathione reductase (NADPH): RO07_20340.
  Glutathione => Glutathione disulfide. Hydrogen peroxide + 2 Glutathione <=> Glutathione disulfide + 2 H2O (R00274, EC 1.11.1.9). Catalysed by glutathione peroxidase: RO07_03610, RO07_14815.
  Glutathione => Cys-Gly + L-Glutamate. Glutathione + H2O <=> Cys-Gly + L-Glutamate (R00494, EC 3.4.19.13). Catalysed by gamma-glutamyltranspeptidase / glutathione hydrolase: RO07_14020, RO07_14095.
  Cys-Gly => Glycine + L-Cysteine. Cys-Gly + H2O <=> L-Cysteine + Glycine (R00899, EC 3.4.11.1, 3.4.11.2). Catalysed by leucyl aminopeptidase: RO07_14960; aminopeptidase N: RO07_00620.
  Glutathione + L-Amino acid => (5-L-Glutamyl)-L-amino acid + Cys-Gly. Glutathione + L-Amino acid <=> Cys-Gly + (5-L-Glutamyl)-L-amino acid (R01262, EC 2.3.2.2). Catalysed by gamma-glutamyltranspeptidase / glutathione hydrolase: RO07_14020, RO07_14095.
  RX + Glutathione => R-S-Glutathione. RX + Glutathione <=> Halide + R-S-Glutathione (R03522, EC 2.5.1.18). Catalysed by glutathione S-transferase: RO07_18100, RO07_12175, RO07_09025, RO07_13000, RO07_15640, RO07_15675, RO07_10175, RO07_23335, RO07_09905, RO07_11580.
  R-S-Glutathione => R-S-Cysteinylglycine + L-Glutamate. R-S-Glutathione + H2O <=> R-S-Cysteinylglycine + L-Glutamate (R03916, EC 2.3.2.2). Catalysed by gamma-glutamyltranspeptidase / glutathione hydrolase: RO07_14020, RO07_14095.
  R-S-Cysteinylglycine => S-Substituted L-cysteine + Glycine. R-S-Cysteinylglycine + H2O <=> S-Substituted L-cysteine + Glycine (R04951, EC 3.4.11.1, 3.4.11.2). Catalysed by leucyl aminopeptidase: RO07_14960; aminopeptidase N: RO07_00620.
  Glutathione <=> Cys-Gly + 5-Oxoproline (R11861, EC 4.3.2.7). Catalysed by glutathione-specific gamma-glutamylcyclotransferase: RO07_05095.
  NADP+ => NADPH. Isocitrate + NADP+ <=> 2-Oxoglutarate + CO2 + NADPH + H+ (R00267, EC 1.1.1.42). Catalysed by isocitrate dehydrogenase: RO07_03220, RO07_00330.
  NADP+ => NADPH. beta-D-Glucose 6-phosphate + NADP+ <=> D-Glucono-1,5-lactone 6-phosphate + NADPH + H+ (R02736, EC 1.1.1.363, 1.1.1.49). Catalysed by glucose-6-phosphate 1-dehydrogenase: RO07_14740.
  Putrescine => Spermidine. S-Adenosylmethioninamine + Putrescine <=> 5'-Methylthioadenosine + Spermidine (R01920, EC 2.5.1.16). Catalysed by spermidine synthase: RO07_05265.
  Cadaverine => Aminopropylcadaverine. S-Adenosylmethioninamine + Cadaverine <=> 5'-Methylthioadenosine + Aminopropylcadaverine (R08359, EC 2.5.1.16). Catalysed by spermidine synthase: RO07_05265.

Compounds on the reference map, across all species:
NADPH; NADP+; Acetyl-CoA; L-Glutamate; Glycine; Glutathione; Ascorbate; L-Ornithine; L-Cysteine; Glutathione disulfide; Putrescine; L-Amino acid; Spermidine; gamma-L-Glutamyl-L-cysteine; Spermine; RX; Cys-Gly; Cadaverine; 5-Oxoproline; Trypanothione; R-S-Glutathione; Trypanothione disulfide; Bis-gamma-glutamylcystine; (5-L-Glutamyl)-L-amino acid; Dehydroascorbate; S-Substituted L-cysteine; S-Substituted N-acetyl-L-cysteine; R-S-Cysteinylglycine; Glutathionylspermidine; Glutathionylspermine; Bis(glutathionyl)spermine; Bis(glutathionyl)spermine disulfide; Aminopropylcadaverine; Glutathionylaminopropylcadaverine; Homotrypanothione; Homotrypanothione disulfide; Tryparedoxin; Tryparedoxin disulfide

Modules complete in this genome:
  Glutathione biosynthesis, glutamate => glutathione (M00118)

Related pathways:
  Arginine biosynthesis; Alanine, aspartate and glutamate metabolism; Cysteine and methionine metabolism; Taurine and hypotaurine metabolism; Cyanoamino acid metabolism
